7,8-dihydroneopterin triphosphate biosynthesis in Ventosimonas gracilis

Class: Cofactor biosynthesis. Proteins placed by automatic annotation (unreviewed entries).

Sub-pathway: 7,8-dihydroneopterin triphosphate from GTP
Step 1 of 1: GTP cyclohydrolase I (EC 3.5.4.16). Genes: folE (AXE65_07960, A0A139SHD3)
  GTP + H2O = 7,8-dihydroneopterin 3'-triphosphate + formate + H(+) [RHEA:17473]
